Arginine biosynthesis in Methanopyrus kandleri AV19

Genome GCF_000007185.1 (Euryarchaeota); 10 of 12 orthologous groups present.

- ArgJ, Glutamate N-acetyltransferase (ornithine transacetylase) (COG1364; EC 2.3.1.1;EC 2.3.1.35): MK_RS04580 (WP_011019233.1, 387 aa)
- ArgB, N-acetylglutamate kinase (COG0548; EC 2.7.2.8): MK_RS08680 (WP_011019999.1, 246 aa)
- ArgC, N-acetyl-gamma-glutamylphosphate reductase (COG0002; EC 1.2.1.38): MK_RS05700 (WP_011019445.1, 343 aa)
- ArgD, Acetylornithine aminotransferase (COG4992; EC 2.6.1.11;EC 2.6.1.17): MK_RS08555 (WP_226988641.1, 378 aa)
- ArgE, Acetylornithine deacetylase (COG0624; EC 3.5.1.16): MK_RS00690 (WP_148679392.1, 348 aa), MK_RS08435 (WP_148679854.1, 370 aa)
- CarA, Carbamoylphosphate synthase small subunit (COG0505; EC 6.3.5.5): MK_RS02620 (WP_011018861.1, 361 aa)
- CarB, Carbamoylphosphate synthase large subunit (COG0458; EC 6.3.5.5): MK_RS04010 (WP_011019123.1, 379 aa), MK_RS04815 (WP_011019279.1, 564 aa), MK_RS08885 (WP_011020034.1, 542 aa)
- ArgF, Ornithine carbamoyltransferase (COG0078; EC 2.1.3.3): MK_RS05665 (WP_011019438.1, 312 aa)
- ArgG, Argininosuccinate synthase (COG0137; EC 6.3.4.5): MK_RS04995 (WP_011019310.1, 394 aa)
- ArgH, Argininosuccinate lyase (COG0165; EC 4.3.2.1): MK_RS03320 (WP_011018992.1, 508 aa)
Not found in this genome: ArgA (COG1246), ArgD (COG0160)
